Organism: Pneumocystis jirovecii RU7. Proteins placed by automatic annotation (unreviewed entries).

Sub-pathway: protein N(6)-(lipoyl)lysine from octanoyl-[acyl-carrier-protein]
Step 1 of 2: lipoyl(octanoyl) transferase (EC 2.3.1.181). Genes: T551_00362 (A0A0W4ZV83)
  octanoyl-[ACP] + L-lysyl-[protein] = N(6)-octanoyl-L-lysyl-[protein] + holo-[ACP] + H(+) [RHEA:17665]
Step 2 of 2: lipoyl synthase (EC 2.8.1.8). Genes: T551_00359 (A0A0W4ZV66)
  [[Fe-S] cluster scaffold protein carrying a second [4Fe-4S](2+) cluster] + N(6)-octanoyl-L-lysyl-[protein] + 2 oxidized [2Fe-2S]-[ferredoxin] + 2 S-adenosyl-L-methionine + 4 H(+) = [[Fe-S] cluster scaffold protein] + N(6)-[(R)-dihydrolipoyl]-L-lysyl-[protein] + 4 Fe(3+) + 2 hydrogen sulfide + 2 5'-deoxyadenosine + 2 L-methionine + 2 reduced [2Fe-2S]-[ferredoxin] [RHEA:16585]

Pathway: protein lipoylation via endogenous pathway (protein modification) in Pneumocystis jirovecii RU7.
